# Bacterial invasion of epithelial cells - Macaca nemestrina (pig-tailed macaque)
KEGG pathway mni05100
Organism: Macaca nemestrina (pig-tailed macaque) (Eukaryotes > Animals > Mammals > Primates)
The steps and any description are KEGG's general ones. This genome's genes are matched to them by orthology.
Class: Human Diseases > Infectious disease: bacterial

Many pathogenic bacteria can invade phagocytic and non-phagocytic cells and colonize them intracellularly, then become disseminated to other cells. Invasive bacteria induce their own uptake by non-phagocytic host cells (e.g. epithelial cells) using two mechanisms referred to as zipper model and trigger model. Listeria, Staphylococcus, Streptococcus, and Yersinia are examples of bacteria that enter using the zipper model. These bacteria express proteins on their surfaces that interact with cellular receptors, initiating signalling cascades that result in close apposition of the cellular membrane around the entering bacteria. Shigella and Salmonella are the examples of bacteria entering cells using the trigger model. These bacteria use type III secretion systems to inject protein effectors that interact with the actin cytoskeleton.

Interactions and regulation (reference wiring, genes placed by orthology):
  CDH1 activates CTNNB1.
  CTNNB1 is linked to CTNNA2/CTNNA3/CTNNA1 and ARHGAP10 (relation type not given).
  ARHGAP10 activates ACTG1/ACTB/105474784 [ACTB_G1].
  CBL ubiquitinates MET.
  MET phosphorylates GAB1.
  GAB1 activates PIK3R1 group (PIK3R1, PIK3R2, PIK3R3, PIK3CB, PIK3CD, PIK3CA) and CRK/CRKL.
  PIK3R1 group activates CDC42.
  CDC42 activates WASL.
  WASL activates ACTR2 group (ACTR2, ACTR3B, ACTR3, ARPC5L, ARPC5, ARPC4, ARPC3, ARPC1B, ARPC1A, ARPC2).
  ACTR2 group activates ACTG1/ACTB/105474784 [ACTB_G1].
  CRK/CRKL activates DOCK1.
  DOCK1 activates RAC1.
  RAC1 activates WASF1/WASF2.
  WASF1/WASF2 activates ACTR2 group.
  SRC activates CTTN/HCLS1 and PTK2.
  CTTN/HCLS1 activates DNM1/DNM3/DNM2.
  PTK2 activates BCAR1.
  BCAR1 phosphorylates PXN.
  PXN activates ACTG1/ACTB/105474784 [ACTB_G1].
  FN1 activates ITGA5/ITGB1.
  ITGA5/ITGB1 activates ILK.
  ILK phosphorylates PXN.
  ARHGEF26 activates RHOG.
  RHOG activates ELMO1/ELMO2/ELMO3.
  ELMO1/ELMO2/ELMO3 activates DOCK1.
  RHOA activates ACTG1/ACTB/105474784 [ACTB_G1].
  VCL activates ACTG1/ACTB/105474784 [ACTB_G1].

Genes:
  PIK3CB (105469947): phosphatidylinositol 4,5-bisphosphate 3-kinase catalytic subunit beta isoform isoform X1 [K00922; EC 2.7.1.153]
  PIK3CD (105478978): phosphatidylinositol 4,5-bisphosphate 3-kinase catalytic subunit delta isoform isoform X1 [K00922; EC 2.7.1.153]
  PIK3CA (105489973): phosphatidylinositol 4,5-bisphosphate 3-kinase catalytic subunit alpha isoform [K00922; EC 2.7.1.153]
  DNM1 (105463975): dynamin-1 isoform X1 [K01528; EC 3.6.5.5]
  DNM3 (105484426): dynamin-3 isoform X1 [K01528; EC 3.6.5.5]
  CTNNB1 (105480261): catenin beta-1 isoform X1 [K02105]
  PIK3R1 (105475205): phosphatidylinositol 3-kinase regulatory subunit alpha isoform X1 [K02649]
  PIK3R2 (105488082): LOW QUALITY PROTEIN: phosphatidylinositol 3-kinase regulatory subunit beta [K02649]
  PIK3R3 (105494953): LOW QUALITY PROTEIN: phosphatidylinositol 3-kinase regulatory subunit gamma [K02649]
  RAC1 (105497946): ras-related C3 botulinum toxin substrate 1 isoform X1 [K04392]
  CDC42 (105494398): cell division control protein 42 homolog isoform X1 [K04393]
  CRK (105471621): adapter molecule crk isoform X1 [K04438]
  CRKL (105480670): crk-like protein [K04438]
  RHOA (105480439): transforming protein RhoA [K04513]
  CLTA (105485766): clathrin light chain A isoform X1 [K04644]
  CLTB (105480938): clathrin light chain B isoform X1 [K04645]
  CLTC (105476842): clathrin heavy chain 1 isoform X1 [K04646]
  CLTCL1 (105480735): clathrin heavy chain 2 isoform X1 [K04646]
  CBL (105476372): E3 ubiquitin-protein ligase CBL isoform X1 [K04707; EC 2.3.2.27]
  MET (105475620): hepatocyte growth factor receptor [K05099; EC 2.7.10.1]
  CDH1 (105491370): cadherin-1 isoform X1 [K05689]
  CTNNA2 (105465339): catenin alpha-2 isoform X1 [K05691]
  CTNNA3 (105466141): catenin alpha-3 [K05691]
  CTNNA1 (105467073): catenin alpha-1 isoform X1 [K05691]
  ACTG1 (105469296): actin, cytoplasmic 2 [K05692]
  105474784: LOW QUALITY PROTEIN: actin-like [K05692]
  ACTB (105497365): actin, cytoplasmic 1 [K05692]
  VCL (105466004): vinculin isoform X1 [K05700]
  SRC (105496309): proto-oncogene tyrosine-protein kinase Src isoform X1 [K05704; EC 2.7.10.2]
  FN1 (105481166): fibronectin isoform X1 [K05717]
  ITGB1 (105479922): integrin beta-1 isoform X1 [K05719]
  PTK2 (105488506): focal adhesion kinase 1 [K05725; EC 2.7.10.2]
  BCAR1 (105491272): breast cancer anti-estrogen resistance protein 1 isoform X1 [K05726]
  WASF2 (105494538): wiskott-Aldrich syndrome protein family member 2 [K05748]
  WASF1 (105492062): wiskott-Aldrich syndrome protein family member 1 isoform X1 [K05753]
  ARPC5L (105463913): actin-related protein 2/3 complex subunit 5-like protein [K05754]
  ARPC5 (105484569): actin-related protein 2/3 complex subunit 5 [K05754]
  ARPC4 (105477669): actin-related protein 2/3 complex subunit 4 isoform X1 [K05755]
  ARPC3 (105487152): LOW QUALITY PROTEIN: actin-related protein 2/3 complex subunit 3 [K05756]
  ARPC1B (105497678): actin-related protein 2/3 complex subunit 1B [K05757]
  ARPC1A (105497684): actin-related protein 2/3 complex subunit 1A [K05757]
  ARPC2 (105481206): actin-related protein 2/3 complex subunit 2 [K05758]
  PXN (105494778): paxillin isoform X1 [K05760]
  CTTN (105469734): src substrate cortactin isoform X1 [K06106]
  HCLS1 (105470302): hematopoietic lineage cell-specific protein [K06106]
  ILK (105488694): integrin-linked protein kinase isoform X1 [K06272; EC 2.7.11.1]
  CAV1 (105475632): caveolin-1 isoform X1 [K06278]
  SHC1 (105497981): SHC-transforming protein 1 isoform X1 [K06279]
  ITGA5 (105474221): integrin alpha-5 [K06484]
  RHOG (105468680): rho-related GTP-binding protein RhoG [K07863]
  GAB1 (105493302): GRB2-associated-binding protein 1 isoform X1 [K09593]
  ELMO1 (105497780): engulfment and cell motility protein 1 [K12366]
  CAV2 (105475647): caveolin-2 isoform X1 [K12958]
  CAV3 (105477644): caveolin-3 [K12959]
  DOCK1 (105470532): dedicator of cytokinesis protein 1 [K13708]
  MAD2L2 (105473160): mitotic spindle assembly checkpoint protein MAD2B [K13728]
  ARHGAP10 (105463455): Rho GTPase-activating protein 10 [K13736]
  SEPTIN1 (105482914): LOW QUALITY PROTEIN: septin-1 [K13737]
  CD2AP (105490911): CD2-associated protein isoform X1 [K13738]
  ARHGEF26 (105499008): Rho guanine nucleotide exchange factor 26 [K13744]
  SEPTIN3 (105464359): neuronal-specific septin-3 isoform X1 [K16938]
  SEPTIN12 (105467923): septin-12 [K16938]
  SEPTIN9 (105469222): septin-9 isoform X1 [K16938]
  SEPTIN8 (105467167): septin-8 isoform X1 [K16939]
  SEPTIN6 (105468395): septin-6 isoform X1 [K16939]
  SEPTIN11 (105477249): septin-11 isoform X2 [K16939]
  SEPTIN2 (105473769): septin-2 isoform X2 [K16942]
  ACTR2 (105465161): actin-related protein 2 isoform X1 [K17260]
  SHC2 (105486618): SHC-transforming protein 2 isoform X1 [K17447]
  SHC3 (105498803): SHC-transforming protein 3 [K17448]
  SHC4 (105490670): SHC-transforming protein 4 isoform X1 [K17449]
  ACTR3B (105474937): actin-related protein 3B isoform X1 [K18584]
  ACTR3 (105492525): actin-related protein 3 [K18584]
  ELMO2 (105496478): engulfment and cell motility protein 2 [K18985]
  ELMO3 (105491435): engulfment and cell motility protein 3 [K19241]
  DNM2 (105474181): dynamin-2 isoform X1 [K23484; EC 3.6.5.5]
  WASL (105475007): neural Wiskott-Aldrich syndrome protein [K23612]
